# RNA polymerase - Arthrobacter koreensis
KEGG pathway ako03020
Organism: Arthrobacter koreensis (Prokaryotes > Bacteria > Actinomycetota > Arthrobacter)
The steps and any description are KEGG's general ones. This genome's genes are matched to them by orthology.
Only part of this genome's gene assignments is listed here.
Class: Genetic Information Processing > Transcription

Genes:
N9A08_12155: DNA-directed RNA polymerase subunit alpha [K03040; EC 2.7.7.6]
rpoB (N9A08_12430): DNA-directed RNA polymerase subunit beta [K03043; EC 2.7.7.6]
rpoZ (N9A08_08775): DNA-directed RNA polymerase subunit omega [K03060; EC 2.7.7.6]
